LPS lipid A biosynthesis in Hyphomonas polymorpha PS728

Class: Bacterial outer membrane biogenesis. Proteins placed by automatic annotation (unreviewed entries).

Member: UDP-N-acetylglucosamine diphosphorylase (EC 2.7.7.23); glucosamine-1-phosphate N-acetyltransferase (EC 2.3.1.157). Genes: glmU (HPO_00855, A0A062VQH0)
  N-acetyl-alpha-D-glucosamine 1-phosphate + UTP + H(+) = UDP-N-acetyl-alpha-D-glucosamine + diphosphate [RHEA:13509]
  alpha-D-glucosamine 1-phosphate + acetyl-CoA = N-acetyl-alpha-D-glucosamine 1-phosphate + CoA + H(+) [RHEA:13725]
